Quorum sensing - Salinivibrio proteolyticus
KEGG pathway spro02024
Organism: Salinivibrio proteolyticus (Prokaryotes > Bacteria > other Gammaproteobacteria > Salinivibrio)
The steps and any description are KEGG's general ones. This genome's genes are matched to them by orthology.
Class: Cellular Processes > Cellular community - prokaryotes

Quorum sensing (QS) is a regulatory system that allows bacteria to share information about cell density and adjust gene expression accordingly. All QS bacteria produce and release chemical signal molecules called autoinducers (AIs) that increase in concentration as a function of cell density. The most commonly studied AIs belong to one of the following three categories: acylated homoserine lactones, also referred to as AI-1, used by Gram-negative bacteria; peptide signals, used by Gram-positive bacteria; and AI-2, used by both Gram-negative and Gram-positive bacteria. QS can be divided into at least 4 steps: production of AIs by the bacterial cell; release of AIs, either actively or passively, into the surrounding environment; recognition of AIs by specific receptors; and leading to changes in gene regulation once they exceed a threshold concentration. The processes controlled by QS include virulence, competence, conjugation, antibiotic production, motility, sporulation, and biofilm formation.

## Interactions and regulation (reference wiring, genes placed by orthology)
Key: -> activation, -| inhibition, => induced expression, =| repressed expression, --- binding, -+- dissociation, ..> indirect effect, -/- lost interaction, ... state change.
luxS is linked to the complex of N7E60_03120 [luxQ] + N7E60_03115 [luxP] via AI-2
the complex of N7E60_03120 [luxQ] + N7E60_03115 [luxP] -> N7E60_09990 [luxU] (phosphorylation)
N7E60_09990 [luxU] -> N7E60_09995 [luxO] (phosphorylation)
N7E60_01150 [aphA] =| N7E60_02430 [hapR]
luxS is linked to R-THMF (relation type not given)
crp => zur

## Genes
luxS (N7E60_03110): S-ribosylhomocysteine lyase [K07173; EC 4.4.1.21]
N7E60_03115: substrate-binding domain-containing protein [K10910]
N7E60_03120: ATP-binding protein [K10909; EC 2.7.13.3, 3.1.3.-]
N7E60_09990: Hpt domain-containing protein [K10911]
N7E60_09995: sigma-54 dependent transcriptional regulator [K10912]
hfq (N7E60_12780): RNA chaperone Hfq [K03666]
N7E60_02430: TetR/AcrR family transcriptional regulator [K10913]
N7E60_01150: PadR family transcriptional regulator [K10917]
N7E60_05830: anthranilate synthase component 1 [K01657; EC 4.1.3.27]
N7E60_05825: aminodeoxychorismate/anthranilate synthase component II [K01658; EC 4.1.3.27]
N7E60_16370: M23 family metallopeptidase [K08642; EC 3.4.24.-]
N7E60_03180: 3-deoxy-7-phosphoheptulonate synthase [K01626; EC 2.5.1.54]
N7E60_04785: 3-deoxy-7-phosphoheptulonate synthase [K01626; EC 2.5.1.54]
N7E60_07245: 3-deoxy-7-phosphoheptulonate synthase [K01626; EC 2.5.1.54]
aroG (N7E60_16060): 3-deoxy-7-phosphoheptulonate synthase AroG [K01626; EC 2.5.1.54]
N7E60_04505: response regulator transcription factor [K07667]
N7E60_06815: ABC transporter substrate-binding protein [K02055]
N7E60_06830: ABC transporter permease [K02053]
N7E60_06825: ABC transporter permease subunit [K02054]
N7E60_06835: ABC transporter ATP-binding protein [K02052]
fadD (N7E60_05220): long-chain-fatty-acid--CoA ligase FadD [K01897; EC 6.2.1.3]
N7E60_12285: long-chain fatty acid--CoA ligase [K01897; EC 6.2.1.3]
N7E60_16910: AMP-binding protein [K01897; EC 6.2.1.3]
crp (N7E60_01315): cAMP-activated global transcriptional regulator CRP [K10914]
zur (N7E60_12670): zinc uptake transcriptional repressor Zur [K09823]
N7E60_06705: GTP cyclohydrolase II [K01497; EC 3.5.4.25]
ribD (N7E60_10980): bifunctional diaminohydroxyphosphoribosylaminopyrimidine deaminase/5-amino-6-(5-phosphoribosylamino)uracil reductase RibD [K11752; EC 3.5.4.26, 1.1.1.193]
N7E60_09965: ABC transporter substrate-binding protein [K15580]
N7E60_17300: peptide ABC transporter substrate-binding protein [K15580]
oppB (N7E60_09960): oligopeptide ABC transporter permease OppB [K15581]
oppC (N7E60_09955): oligopeptide ABC transporter permease OppC [K15582]
N7E60_07820: ABC transporter ATP-binding protein [K10823]
N7E60_09220: ABC transporter substrate-binding protein [K02035]
N7E60_13625: ABC transporter substrate-binding protein [K02035]
N7E60_09225: ABC transporter permease [K02033]
N7E60_13620: ABC transporter permease [K02033]
N7E60_09230: ABC transporter permease [K02034]
N7E60_13615: ABC transporter permease [K02034]
N7E60_00755: ABC transporter ATP-binding protein [K02031]
N7E60_09235: ABC transporter ATP-binding protein [K02031]
N7E60_13630: ABC transporter ATP-binding protein [K02031]
N7E60_00760: ATP-binding cassette domain-containing protein [K02032]
N7E60_09240: ABC transporter ATP-binding protein [K02032]
yidC (N7E60_13990): membrane protein insertase YidC [K03217]
N7E60_17165: S8 family peptidase [K14645; EC 3.4.21.-]
secE (N7E60_13210): preprotein translocase subunit SecE [K03073]
secG (N7E60_11685): preprotein translocase subunit SecG [K03075]
secY (N7E60_01535): preprotein translocase subunit SecY [K03076]
yajC (N7E60_11200): preprotein translocase subunit YajC [K03210]
secA (N7E60_02295): preprotein translocase subunit SecA [K03070; EC 7.4.2.8]
secB (N7E60_01005): protein-export chaperone SecB [K03071]
ffh (N7E60_03135): signal recognition particle protein [K03106; EC 3.6.5.4]
